Cholesterol metabolism in Dinothrombium tinctorium

Class: Steroid metabolism. Proteins placed by automatic annotation (unreviewed entries).

Member: adrenodoxin-NADP(+) reductase (EC 1.18.1.6). Genes: B4U79_04306 (A0A3S3S4X7)
  2 reduced [adrenodoxin] + NADP(+) + H(+) = 2 oxidized [adrenodoxin] + NADPH [RHEA:42312]
